DTDP-L-rhamnose biosynthesis in Pontibacter fetidus

Class: Carbohydrate biosynthesis. Proteins placed by automatic annotation (unreviewed entries).

Member: dTDP-4-dehydrorhamnose 3,5-epimerase (EC 5.1.3.13). Genes: rfbC (GWO68_08090, A0A6B2H0P7), rfbC (GWO68_14640, A0A6B2H1K4)
  dTDP-4-dehydro-6-deoxy-alpha-D-glucose = dTDP-4-dehydro-beta-L-rhamnose [RHEA:16969]
Member: dTDP-4-dehydrorhamnose reductase (EC 1.1.1.133). Genes: GWO68_17140 (A0A6B2HCR8)
  dTDP-beta-L-rhamnose + NADP(+) = dTDP-4-dehydro-beta-L-rhamnose + NADPH + H(+) [RHEA:21796]
